One subsystem of 7962 (GEMsforTrophicLevels), a genome-scale metabolic model of Cyprinus carpio: 7 reactions and 13 genes.

1. HMR_4064, EC 3.1.3.74
   H2O + pyridoxal-phosphate -> Pi + pyridoxal  (cytosol)
   Genes: ENSCCRG00000019139 or sh3bp1 or ENSCCRG00000030248 or ENSCCRG00000030572 or ENSCCRG00000032649 or ENSCCRG00000032657 or ENSCCRG00000034277 or ENSCCRG00000041330 or ENSCCRG00000046385
   Evidence: PMID 1322411, 14522954

2. HMR_4065, EC 2.7.1.35
   ATP + pyridoxal -> ADP + H+ + pyridoxal-phosphate  (cytosol)
   Genes: ENSCCRG00000015920 or ENSCCRG00000024955 or ENSCCRG00000052496
   Evidence: PMID 6088736

3. HMR_8102, EC 1.2.3.1
   H2O + O2 + pyridoxal -> 4-pyridoxate + H2O2  (cytosol)
   Genes: ENSCCRG00000025670

4. HMR_4066, EC 2.7.1.35
   ATP + pyridoxine -> ADP + H+ + pyridoxine-phosphate  (cytosol)
   Genes: ENSCCRG00000015920 or ENSCCRG00000024955 or ENSCCRG00000052496
   Evidence: PMID 6088736

5. HMR_8725, EC 3.1.3.74
   H2O + pyridoxine-phosphate -> Pi + pyridoxine  (cytosol)
   Genes: ENSCCRG00000019139 or ENSCCRG00000030248 or ENSCCRG00000030572 or ENSCCRG00000032649 or ENSCCRG00000032657 or ENSCCRG00000034277

6. HMR_4068, EC 2.7.1.35
   ATP + pyridoxamine -> ADP + H+ + pyridoxamine-phosphate  (cytosol)
   Genes: ENSCCRG00000015920 or ENSCCRG00000024955 or ENSCCRG00000052496
   Evidence: PMID 6088736

7. HMR_8724, EC 3.1.3.74
   H2O + pyridoxamine-phosphate -> Pi + pyridoxamine  (cytosol)
   Genes: ENSCCRG00000019139 or ENSCCRG00000030248 or ENSCCRG00000030572 or ENSCCRG00000032649 or ENSCCRG00000032657 or ENSCCRG00000034277

Genes: ENSCCRG00000019139, sh3bp1, ENSCCRG00000030248, ENSCCRG00000030572, ENSCCRG00000032649, ENSCCRG00000032657, ENSCCRG00000034277, ENSCCRG00000041330, ENSCCRG00000046385, ENSCCRG00000015920, ENSCCRG00000024955, ENSCCRG00000052496, ENSCCRG00000025670

Subsystem: Vitamin B6 metabolism